Organism: Terracoccus luteus. Proteins placed by automatic annotation (unreviewed entries).

Member: UDP-N-acetylglucosamine diphosphorylase (EC 2.7.7.23); glucosamine-1-phosphate N-acetyltransferase (EC 2.3.1.157). Genes: glmU (DFJ68_1954, A0A495Y2Z7)
  N-acetyl-alpha-D-glucosamine 1-phosphate + UTP + H(+) = UDP-N-acetyl-alpha-D-glucosamine + diphosphate [RHEA:13509]
  alpha-D-glucosamine 1-phosphate + acetyl-CoA = N-acetyl-alpha-D-glucosamine 1-phosphate + CoA + H(+) [RHEA:13725]

Pathway: LPS lipid A biosynthesis (bacterial outer membrane biogenesis) in Terracoccus luteus.
